Phytohormone action > signalling peptides > CRP (cysteine-rich-peptide) category > EPF/EPFL-peptide activity
Digitaria exilis, MapMan bin assignment (PLAZA 5.0)

Identifier: 11.10.2.3
Parent bin: Phytohormone action > signalling peptides > CRP (cysteine-rich-peptide) category
Child terms with annotated genes: Phytohormone action > signalling peptides > CRP (cysteine-rich-peptide) category > EPF/EPFL-peptide activity > EPF/EPFL-precursor polypeptide (23); Phytohormone action > signalling peptides > CRP (cysteine-rich-peptide) category > EPF/EPFL-peptide activity > ERF-peptide receptor (ER) (1)

Phytohormone action > signalling peptides > CRP (cysteine-rich-peptide) category > EPF/EPFL-peptide activity > EPF/EPFL-precursor polypeptide (23):
Dexi1A01G0028660, Dexi1B01G0026800, Dexi2A01G0002380, Dexi2B01G0002260, Dexi3A01G0036470, Dexi3B01G0021600, Dexi3B01G0038400, Dexi5A01G0030970, Dexi5A01G0036490, Dexi5B01G0031240, Dexi5B01G0036420, Dexi6A01G0015890, Dexi6B01G0015310, Dexi7A01G0008640, Dexi7A01G0020280, Dexi7B01G0009490, Dexi7B01G0021010, Dexi9A01G0010480, Dexi9A01G0013690, Dexi9B01G0010020, Dexi9B01G0014940, DexiUA01G0021770, DexiUA01G0023380

Phytohormone action > signalling peptides > CRP (cysteine-rich-peptide) category > EPF/EPFL-peptide activity > ERF-peptide receptor (ER) (1):
- Dexi4A01G0001830
